L-proline degradation into L-glutamate in Alysiella crassa

Class: Amino-acid degradation. Proteins placed by automatic annotation (unreviewed entries).

Sub-pathway: L-glutamate from L-proline
Step 2 of 2: L-glutamate gamma-semialdehyde dehydrogenase (EC 1.2.1.88); proline dehydrogenase (EC 1.5.5.2). Genes: putA_1 (NCTC10283_01297, A0A376BN03), putA_2 (NCTC10283_02500, A0A376BVG2)
  L-glutamate 5-semialdehyde + NAD(+) + H2O = L-glutamate + NADH + 2 H(+) [RHEA:30235]
  L-proline + a quinone = (S)-1-pyrroline-5-carboxylate + a quinol + H(+) [RHEA:23784]
